Organism: Micromonospora narathiwatensis. Proteins placed by automatic annotation (unreviewed entries).

Member: anhydro-N-acetylmuramic acid kinase (EC 2.7.1.170). Genes: anmK (GA0070621_0395, A0A1A8Z3I8)
  1,6-anhydro-N-acetyl-beta-muramate + ATP + H2O = N-acetyl-D-muramate 6-phosphate + ADP + H(+) [RHEA:24952]

Pathway: 1,6-anhydro-N-acetylmuramate degradation (amino-sugar metabolism) in Micromonospora narathiwatensis.
